Menaquinone biosynthesis in Candidatus Ochrobactrum gambitense

Genome GCA_023650615.1 (Alphaproteobacteria); 4 of 12 orthologous groups present.

- MenH, 2-succinyl-6-hydroxy-2,4-cyclohexadiene-1-carboxylate synthase (COG0596; EC 4.2.99.20): NBV76_02695 (URQ75707.1, 256 aa), NBV76_04250 (URQ75989.1, 304 aa), NBV76_05065 (URQ76132.1, 294 aa), NBV76_07775 (URQ74436.1, 316 aa), NBV76_09430 (URQ74745.1, 276 aa), NBV76_09795 (URQ74816.1, 267 aa), NBV76_09930 (URQ74841.1, 271 aa)
  5-enolpyruvoyl-6-hydroxy-2-succinyl-cyclohex-3-ene-1-carboxylate = (1R,6R)-6-hydroxy-2-succinyl-cyclohexa-2,4-diene-1-carboxylate + pyruvate
- MenE/FadK, O-succinylbenzoic acid-CoA ligase (COG0318; EC 6.2.1.26): NBV76_06475 (URQ74201.1, 562 aa), NBV76_07940 (URQ74468.1, 581 aa)
  2-succinylbenzoate + ATP + CoA = 2-succinylbenzoyl-CoA + AMP + diphosphate
- FadM, 1,4-dihydroxy-2-naphthoyl-CoA hydrolase (COG0824; EC 3.1.2.28): NBV76_11720 (URQ75160.1, 159 aa)
  1,4-dihydroxy-2-naphthoyl-CoA + H2O = 1,4-dihydroxy-2-naphthoate + CoA + H(+)
- MtnN, Futalosine hydrolase (COG0775; EC 3.2.2.26): NBV76_06190 (URQ74149.1, 500 aa)
  futalosine + H2O = dehypoxanthine futalosine + hypoxanthine
Not found in this genome: MenF (COG1169), MenD (COG1165), MenC (COG1441), MenB (COG0447), MenA (COG1575), MqnA (COG1427), Add (COG1816), MqnD (COG2107)
